NAD(P)/NADPH interconversion in Fucus serratus
Subsystem of 16bestgem Fucus serratus MALE, a genome-scale metabolic model of Fucus serratus. It holds 4 reactions and 68 genes.

1. ATP:NAD+ 2'-phosphotransferase
   NAD+ + ATP -> H+ + NADP+ + ADP  (cytosol)
   Genes: (F_serratus_M_contig1435_3113_1) or (F_serratus_M_contig409_12632_1) or (F_serratus_M_contig90_20394_1) or (F_serratus_M_contig805_19456_1 and F_serratus_M_contig4078_12608_1) or (F_serratus_M_contig111_1048_1) or (F_serratus_M_contig2485_7921_1) or (F_serratus_M_contig833_19721_1) or (F_serratus_M_contig1010_211_1)

2. NADH dehydrogenase (ubiquinone-8 )
   NADH [cytosol] + a ubiquinone [cytosol] + 5 H+ [cytosol] <-> 4 H+ [extracellular] + NAD+ [cytosol] + a ubiquinol [cytosol]
   Genes: (F_serratus_M_contig4289_13150_1 and F_serratus_M_contig921_20626_1) or (F_serratus_M_contig396_12303_1) or (F_serratus_M_contig437_13375_1) or (F_serratus_M_contig97_21028_1) or (F_serratus_M_contig350_11238_1) or (F_serratus_M_contig2328_7318_1) or (F_serratus_M_contig3867_12113_1 and F_serratus_M_contig3553_11395_1) or (F_serratus_M_contig71_18304_1) or (F_serratus_M_contig15_3426_1) or (F_serratus_M_contig409_12631_1) or (F_serratus_M_contig1270_2018_1) or (F_serratus_M_contig103_340_1) or (F_serratus_M_contig54_15529_1) or (F_serratus_M_contig2252_7051_1 and F_serratus_M_contig1385_2779_1 and F_serratus_M_contig6289_17133_1) or (F_serratus_M_contig1249_1885_1 and F_serratus_M_contig722_18467_1) or (F_serratus_M_contig407_12590_1) or (F_serratus_M_contig1_35_1) or (F_serratus_M_contig1387_2789_1) or (F_serratus_M_contig631_17171_1) or (F_serratus_M_contig102_270_1) or (F_serratus_M_contig68_17824_1) or (F_serratus_M_contig229_7159_1) or (F_serratus_M_contig903_20454_1 and F_serratus_M_contig1632_4209_1) or (F_serratus_M_contig12_1558_1) or (F_serratus_M_contig334_10701_1 and F_serratus_M_contig2980_9632_1) or (F_serratus_M_contig545_15619_1) or (F_serratus_M_contig921_20626_1) or (F_serratus_M_contig1530_3663_1 and F_serratus_M_contig4018_12495_1 and F_serratus_M_contig703_18233_1) or (F_serratus_M_contig275_8835_1) or (F_serratus_M_contig1408_2939_1 and F_serratus_M_contig1_35_1) or (F_serratus_M_contig3358_10740_1 and F_serratus_M_contig2043_6220_1 and F_serratus_M_contig407_12590_1) or (F_serratus_M_contig2043_6219_1 and F_serratus_M_contig102_270_1) or (F_serratus_M_contig180_4957_1) or (F_serratus_M_contig2980_9632_1) or (F_serratus_M_contig1408_2939_1) or (F_serratus_M_contig1966_5746_1) or (F_serratus_M_contig1219_1699_1 and F_serratus_M_contig3748_11855_1 and F_serratus_M_contig3371_10804_1 and F_serratus_M_contig892_20293_1 and F_serratus_M_contig1343_2551_1) or (F_serratus_M_contig737_18615_1) or (F_serratus_M_contig4018_12495_1) or (F_serratus_M_contig277_8887_1) or (F_serratus_M_contig703_18233_1) or (F_serratus_M_contig334_10701_1) or (F_serratus_M_contig1385_2779_1 and F_serratus_M_contig6289_17133_1) or (F_serratus_M_contig2043_6219_1) or (F_serratus_M_contig1530_3663_1) or (F_serratus_M_contig2252_7051_1) or (F_serratus_M_contig3358_10740_1) or (F_serratus_M_contig2_5929_1) or (F_serratus_M_contig3358_10740_1 and F_serratus_M_contig2043_6220_1) or (F_serratus_M_contig1331_2479_1) or (F_serratus_M_contig396_12302_1)

3. NADH kinase
   NADH + ATP -> H+ + NADPH + ADP  (cytosol)
   Genes: (F_serratus_M_contig1435_3113_1) or (F_serratus_M_contig805_19456_1 and F_serratus_M_contig4078_12608_1)

4. NADPH:NAD+ oxidoreductase (B-specific)
   NAD+ + NADPH <-> NADH + NADP+  (cytosol)
   Genes: (F_serratus_M_contig75_18760_1) or (F_serratus_M_contig328_10532_1) or (F_serratus_M_contig875_20107_1) or (F_serratus_M_contig875_20108_1) or (F_serratus_M_contig237_7514_1) or (F_serratus_M_contig273_8783_1)

Genes: F_serratus_M_contig1435_3113_1, F_serratus_M_contig409_12632_1, F_serratus_M_contig90_20394_1, F_serratus_M_contig805_19456_1, F_serratus_M_contig4078_12608_1, F_serratus_M_contig111_1048_1, F_serratus_M_contig2485_7921_1, F_serratus_M_contig833_19721_1, F_serratus_M_contig1010_211_1, F_serratus_M_contig4289_13150_1, F_serratus_M_contig921_20626_1, F_serratus_M_contig396_12303_1, F_serratus_M_contig437_13375_1, F_serratus_M_contig97_21028_1, F_serratus_M_contig350_11238_1, F_serratus_M_contig2328_7318_1, F_serratus_M_contig3867_12113_1, F_serratus_M_contig3553_11395_1, F_serratus_M_contig71_18304_1, F_serratus_M_contig15_3426_1, F_serratus_M_contig409_12631_1, F_serratus_M_contig1270_2018_1, F_serratus_M_contig103_340_1, F_serratus_M_contig54_15529_1, F_serratus_M_contig2252_7051_1, F_serratus_M_contig1385_2779_1, F_serratus_M_contig6289_17133_1, F_serratus_M_contig1249_1885_1, F_serratus_M_contig722_18467_1, F_serratus_M_contig407_12590_1, F_serratus_M_contig1_35_1, F_serratus_M_contig1387_2789_1, F_serratus_M_contig631_17171_1, F_serratus_M_contig102_270_1, F_serratus_M_contig68_17824_1, F_serratus_M_contig229_7159_1, F_serratus_M_contig903_20454_1, F_serratus_M_contig1632_4209_1, F_serratus_M_contig12_1558_1, F_serratus_M_contig334_10701_1, F_serratus_M_contig2980_9632_1, F_serratus_M_contig545_15619_1, F_serratus_M_contig1530_3663_1, F_serratus_M_contig4018_12495_1, F_serratus_M_contig703_18233_1, F_serratus_M_contig275_8835_1, F_serratus_M_contig1408_2939_1, F_serratus_M_contig3358_10740_1, F_serratus_M_contig2043_6220_1, F_serratus_M_contig2043_6219_1, F_serratus_M_contig180_4957_1, F_serratus_M_contig1966_5746_1, F_serratus_M_contig1219_1699_1, F_serratus_M_contig3748_11855_1, F_serratus_M_contig3371_10804_1, F_serratus_M_contig892_20293_1, F_serratus_M_contig1343_2551_1, F_serratus_M_contig737_18615_1, F_serratus_M_contig277_8887_1, F_serratus_M_contig2_5929_1, F_serratus_M_contig1331_2479_1, F_serratus_M_contig396_12302_1, F_serratus_M_contig75_18760_1, F_serratus_M_contig328_10532_1, F_serratus_M_contig875_20107_1, F_serratus_M_contig875_20108_1, F_serratus_M_contig237_7514_1, F_serratus_M_contig273_8783_1